One subsystem of AGORA2 Coprococcus eutactus ERR1022477, a genome-scale metabolic model of Coprococcus eutactus ERR1022477, version 2.01: 166 reactions and 18 genes (part 2 of 2).

88. anteisopentadecanoyl-phosphatidylserine decarboxylase, EC 4.1.1.65
   H+ + Phosphatidylserine (12-methyl-tetradecanoyl, anteiso-C15) -> CO2 + Phosphatidylethanolamine (12-methyl-tetradecanoyl, anteiso-C15)  (cytosol)
   Genes: ERR1022477.contigs.RAST.CDS.2098

89. anteisoheptadecanoyl-glycerol-3-phosphate O-acyltransferase, EC 2.3.1.15
   fa12coa,Anteiso-C17:0 CoA Anteisoheptadecanoyl-CoA + Glycerol 3-phosphate -> 1-anteisoheptadecanoyl-sn-glycerol 3-phosphate (14-methyl-hexadecanoyl, anteiso-C17) + CoA  (cytosol)
   Genes: ERR1022477.contigs.RAST.CDS.2220 and ERR1022477.contigs.RAST.CDS.2180

90. anteisoheptadecanoyl-1-acylglycerol-3-phosphate O-acyltransferase, EC 2.3.1.51
   1-anteisoheptadecanoyl-sn-glycerol 3-phosphate (14-methyl-hexadecanoyl, anteiso-C17) + fa12coa,Anteiso-C17:0 CoA Anteisoheptadecanoyl-CoA -> CoA + 1,2-dianteisoheptadecanoyl-sn-glycerol 3-phosphate (14-methyl-hexadecanoyl, anteiso-C17)  (cytosol)
   Genes: ERR1022477.contigs.RAST.CDS.1574 or ERR1022477.contigs.RAST.CDS.919 or ERR1022477.contigs.RAST.CDS.1661

91. anteisoheptadecanoyl-phosphatidate cytidylyltransferase, EC 2.7.7.41
   CTP + H+ + 1,2-dianteisoheptadecanoyl-sn-glycerol 3-phosphate (14-methyl-hexadecanoyl, anteiso-C17) -> CDP-1,2-dianteisoheptadecanoylglycerol (14-methyl-hexadecanoyl, anteiso-C17) + Diphosphate  (cytosol)
   Genes: ERR1022477.contigs.RAST.CDS.1985

92. anteisoheptadecanoyl-CDPdiacylglycerolsn-glycerol-3-phosphate 3-phosphatidyltransferase, EC 2.7.8.5
   CDP-1,2-dianteisoheptadecanoylglycerol (14-methyl-hexadecanoyl, anteiso-C17) + Glycerol 3-phosphate -> CMP + H+ + Phosphatidylglycerophosphate (14-methyl-hexadecanoyl, anteiso-C17)  (cytosol)
   Genes: ERR1022477.contigs.RAST.CDS.2075

93. anteisoheptadecanoyl-Phosphatidylglycerophosphate phosphohydrolase, EC 3.1.3.27
   H2O + Phosphatidylglycerophosphate (14-methyl-hexadecanoyl, anteiso-C17) -> Phosphatidylglycerol (14-methyl-hexadecanoyl, anteiso-C17) + phosphate  (cytosol)
   Genes: ERR1022477.contigs.RAST.CDS.1194

94. anteisoheptadecanoyl-CDPdiacylglycerol-serine O-phosphatidyltransferase, EC 2.7.8.8
   CDP-1,2-dianteisoheptadecanoylglycerol (14-methyl-hexadecanoyl, anteiso-C17) + L-serine -> CMP + H+ + Phosphatidylserine (14-methyl-hexadecanoyl, anteiso-C17)  (cytosol)
   Genes: ERR1022477.contigs.RAST.CDS.2097

95. anteisoheptadecanoyl-phosphatidylserine decarboxylase, EC 4.1.1.65
   H+ + Phosphatidylserine (14-methyl-hexadecanoyl, anteiso-C17) -> CO2 + Phosphatidylethanolamine (14-methyl-hexadecanoyl, anteiso-C17)  (cytosol)
   Genes: ERR1022477.contigs.RAST.CDS.2098

96. isotetradecanoyl-glycerol-3-phosphate O-acyltransferase, EC 2.3.1.15
   Glycerol 3-phosphate + H+ + fa1coa,Iso-C14:0 CoA Isotetradecanoyl-CoA -> 1-isotetradecanoyl-sn-glycerol 3-phosphate (12-methyl-tridecanoyl, iso-C14) + CoA  (cytosol)
   Genes: ERR1022477.contigs.RAST.CDS.2180 and ERR1022477.contigs.RAST.CDS.2220

97. isotetradecanoyl-1-acylglycerol-3-phosphate O-acyltransferase, EC 2.3.1.51
   1-isotetradecanoyl-sn-glycerol 3-phosphate (12-methyl-tridecanoyl, iso-C14) + fa1coa,Iso-C14:0 CoA Isotetradecanoyl-CoA -> CoA + H+ + 1,2-diisotetradecanoyl-sn-glycerol 3-phosphate (12-methyl-tridecanoyl, iso-C14)  (cytosol)
   Genes: ERR1022477.contigs.RAST.CDS.1574 or ERR1022477.contigs.RAST.CDS.1661 or ERR1022477.contigs.RAST.CDS.919

98. isotetradecanoyl-phosphatidate cytidylyltransferase, EC 2.7.7.41
   CTP + H+ + 1,2-diisotetradecanoyl-sn-glycerol 3-phosphate (12-methyl-tridecanoyl, iso-C14) -> CDP-1,2-diisotetradecanoylglycerol (12-methyl-tridecanoyl, iso-C14) + Diphosphate  (cytosol)
   Genes: ERR1022477.contigs.RAST.CDS.1985

99. isotetradecanoyl-CDPdiacylglycerolsn-glycerol-3-phosphate 3-phosphatidyltransferase, EC 2.7.8.5
   CDP-1,2-diisotetradecanoylglycerol (12-methyl-tridecanoyl, iso-C14) + Glycerol 3-phosphate -> CMP + H+ + Phosphatidylglycerophosphate (12-methyltridecanoyl, iso-C14)  (cytosol)
   Genes: ERR1022477.contigs.RAST.CDS.2075

100. isotetradecanoyl-Phosphatidylglycerophosphate phosphohydrolase, EC 3.1.3.27
   H2O + Phosphatidylglycerophosphate (12-methyltridecanoyl, iso-C14) -> Phosphatidylglycerol (12-methyltridecanoyl, iso-C14) + phosphate  (cytosol)
   Genes: ERR1022477.contigs.RAST.CDS.1194

101. isotetradecanoyl-CDPdiacylglycerol-serine O-phosphatidyltransferase, EC 2.7.8.8
   CDP-1,2-diisotetradecanoylglycerol (12-methyl-tridecanoyl, iso-C14) + L-serine -> CMP + H+ + Phosphatidylserine (12-methyl-tridecanoyl, iso-C14)  (cytosol)
   Genes: ERR1022477.contigs.RAST.CDS.2097

102. isotetradecanoyl-phosphatidylserine decarboxylase, EC 4.1.1.65
   H+ + Phosphatidylserine (12-methyl-tridecanoyl, iso-C14) -> CO2 + Phosphatidylethanolamine (12-methyl-tridecanoyl, iso-C14)  (cytosol)
   Genes: ERR1022477.contigs.RAST.CDS.2098

103. isopentadecanoyl-glycerol-3-phosphate O-acyltransferase, EC 2.3.1.15
   Glycerol 3-phosphate + H+ + fa3coa,Iso-C15:0 CoA Isopentadecanoyl-CoA -> 1-isopentadecanoyl-sn-glycerol 3-phosphate (13-methyl-tetradecanoyl, iso-C15) + CoA  (cytosol)
   Genes: ERR1022477.contigs.RAST.CDS.2180 and ERR1022477.contigs.RAST.CDS.2220

104. isopentadecanoyl-1-acylglycerol-3-phosphate O-acyltransferase, EC 2.3.1.51
   1-isopentadecanoyl-sn-glycerol 3-phosphate (13-methyl-tetradecanoyl, iso-C15) + fa3coa,Iso-C15:0 CoA Isopentadecanoyl-CoA -> CoA + H+ + 1,2-diisopentadecanoyl-sn-glycerol 3-phosphate (13-methyl-tetradecanoyl, iso-C15)  (cytosol)
   Genes: ERR1022477.contigs.RAST.CDS.1574 or ERR1022477.contigs.RAST.CDS.919 or ERR1022477.contigs.RAST.CDS.1661

105. isopentadecanoyl-phosphatidate cytidylyltransferase, EC 2.7.7.41
   CTP + H+ + 1,2-diisopentadecanoyl-sn-glycerol 3-phosphate (13-methyl-tetradecanoyl, iso-C15) -> CDP-1,2-diisopentadecanoylglycerol (13-methyl-tetradecanoyl, iso-C15) + Diphosphate  (cytosol)
   Genes: ERR1022477.contigs.RAST.CDS.1985

106. isopentadecanoyl-CDPdiacylglycerolsn-glycerol-3-phosphate 3-phosphatidyltransferase, EC 2.7.8.5
   CDP-1,2-diisopentadecanoylglycerol (13-methyl-tetradecanoyl, iso-C15) + Glycerol 3-phosphate -> CMP + H+ + Phosphatidylglycerophosphate (13-methyltetradecanoyl, iso-C15)  (cytosol)
   Genes: ERR1022477.contigs.RAST.CDS.2075

107. isopentadecanoyl-Phosphatidylglycerophosphate phosphohydrolase, EC 3.1.3.27
   H2O + Phosphatidylglycerophosphate (13-methyltetradecanoyl, iso-C15) -> Phosphatidylglycerol (13-methyltetradecanoyl, iso-C15) + phosphate  (cytosol)
   Genes: ERR1022477.contigs.RAST.CDS.1194

108. isopentadecanoyl-CDPdiacylglycerol-serine O-phosphatidyltransferase, EC 2.7.8.8
   CDP-1,2-diisopentadecanoylglycerol (13-methyl-tetradecanoyl, iso-C15) + L-serine -> CMP + H+ + Phosphatidylserine (13-methyl-tetradecanoyl, iso-C15)  (cytosol)
   Genes: ERR1022477.contigs.RAST.CDS.2097

109. isopentadecanoyl-phosphatidylserine decarboxylase, EC 4.1.1.65
   H+ + Phosphatidylserine (13-methyl-tetradecanoyl, iso-C15) -> CO2 + Phosphatidylethanolamine (13-methyl-tetradecanoyl, iso-C15)  (cytosol)
   Genes: ERR1022477.contigs.RAST.CDS.2098

110. isohexadecanoyl-glycerol-3-phosphate O-acyltransferase, EC 2.3.1.15
   Glycerol 3-phosphate + H+ + fa6coa,Iso-C16:0 CoA Isohexadecanoyl-CoA -> 1-isohexadecanoyl-sn-glycerol 3-phosphate (14-methyl-pentadecanoyl, iso-C16) + CoA  (cytosol)
   Genes: ERR1022477.contigs.RAST.CDS.2180 and ERR1022477.contigs.RAST.CDS.2220

111. isohexadecanoyl-1-acylglycerol-3-phosphate O-acyltransferase, EC 2.3.1.51
   1-isohexadecanoyl-sn-glycerol 3-phosphate (14-methyl-pentadecanoyl, iso-C16) + fa6coa,Iso-C16:0 CoA Isohexadecanoyl-CoA -> CoA + H+ + 1,2-diisohexadecanoyl-sn-glycerol 3-phosphate (14-methyl-pentadecanoyl, iso-C16)  (cytosol)
   Genes: ERR1022477.contigs.RAST.CDS.1574 or ERR1022477.contigs.RAST.CDS.919 or ERR1022477.contigs.RAST.CDS.1661

112. isohexadecanoyl-phosphatidate cytidylyltransferase, EC 2.7.7.41
   CTP + H+ + 1,2-diisohexadecanoyl-sn-glycerol 3-phosphate (14-methyl-pentadecanoyl, iso-C16) -> CDP-1,2-diisohexadecanoylglycerol (14-methyl-pentadecanoyl, iso-C16) + Diphosphate  (cytosol)
   Genes: ERR1022477.contigs.RAST.CDS.1985

113. isohexadecanoyl-CDPdiacylglycerolsn-glycerol-3-phosphate 3-phosphatidyltransferase, EC 2.7.8.5
   CDP-1,2-diisohexadecanoylglycerol (14-methyl-pentadecanoyl, iso-C16) + Glycerol 3-phosphate -> CMP + H+ + Phosphatidylglycerophosphate (14-methylpentadecanoyl, iso-C16)  (cytosol)
   Genes: ERR1022477.contigs.RAST.CDS.2075

114. isohexadecanoyl-Phosphatidylglycerophosphate phosphohydrolase, EC 3.1.3.27
   H2O + Phosphatidylglycerophosphate (14-methylpentadecanoyl, iso-C16) -> Phosphatidylglycerol (14-methylpentadecanoyl, iso-C16) + phosphate  (cytosol)
   Genes: ERR1022477.contigs.RAST.CDS.1194

115. isohexadecanoyl-CDPdiacylglycerol-serine O-phosphatidyltransferase, EC 2.7.8.8
   CDP-1,2-diisohexadecanoylglycerol (14-methyl-pentadecanoyl, iso-C16) + L-serine -> CMP + H+ + Phosphatidylserine (14-methyl-pentadecanoyl, iso-C16)  (cytosol)
   Genes: ERR1022477.contigs.RAST.CDS.2097

116. isohexadecanoyl-phosphatidylserine decarboxylase, EC 4.1.1.65
   H+ + Phosphatidylserine (14-methyl-pentadecanoyl, iso-C16) -> CO2 + Phosphatidylethanolamine (14-methyl-pentadecanoyl, iso-C16)  (cytosol)
   Genes: ERR1022477.contigs.RAST.CDS.2098

117. isoheptadecanoyl-glycerol-3-phosphate O-acyltransferase, EC 2.3.1.15
   Glycerol 3-phosphate + fa11coa, Iso-C17:0 CoA Isoheptadecanoyl-CoA -> 1-isoheptadecanoyl-sn-glycerol 3-phosphate (15-methyl-hexadecanoyl, iso-C17) + CoA  (cytosol)
   Genes: ERR1022477.contigs.RAST.CDS.2180 and ERR1022477.contigs.RAST.CDS.2220

118. isoheptadecanoyl-1-acylglycerol-3-phosphate O-acyltransferase, EC 2.3.1.51
   1-isoheptadecanoyl-sn-glycerol 3-phosphate (15-methyl-hexadecanoyl, iso-C17) + fa11coa, Iso-C17:0 CoA Isoheptadecanoyl-CoA -> CoA + 1,2-diisoheptadecanoyl-sn-glycerol 3-phosphate (15-methyl-hexadecanoyl, iso-C17)  (cytosol)
   Genes: ERR1022477.contigs.RAST.CDS.1574 or ERR1022477.contigs.RAST.CDS.919 or ERR1022477.contigs.RAST.CDS.1661

119. isoheptadecanoyl-phosphatidate cytidylyltransferase, EC 2.7.7.41
   CTP + H+ + 1,2-diisoheptadecanoyl-sn-glycerol 3-phosphate (15-methyl-hexadecanoyl, iso-C17) -> CDP-1,2-diisoheptadecanoylglycerol (15-methyl-hexadecanoyl, iso-C17) + Diphosphate  (cytosol)
   Genes: ERR1022477.contigs.RAST.CDS.1985

120. isoheptadecanoyl-CDPdiacylglycerolsn-glycerol-3-phosphate 3-phosphatidyltransferase, EC 2.7.8.5
   CDP-1,2-diisoheptadecanoylglycerol (15-methyl-hexadecanoyl, iso-C17) + Glycerol 3-phosphate -> CMP + H+ + Phosphatidylglycerophosphate (15-methyl-hexadecanoyl, iso-C17)  (cytosol)
   Genes: ERR1022477.contigs.RAST.CDS.2075

121. isoheptadecanoyl-Phosphatidylglycerophosphate phosphohydrolase, EC 3.1.3.27
   H2O + Phosphatidylglycerophosphate (15-methyl-hexadecanoyl, iso-C17) -> Phosphatidylglycerol (15-methyl-hexadecanoyl, iso-C17) + phosphate  (cytosol)
   Genes: ERR1022477.contigs.RAST.CDS.1194

122. isoheptadecanoyl-CDPdiacylglycerol-serine O-phosphatidyltransferase, EC 2.7.8.8
   CDP-1,2-diisoheptadecanoylglycerol (15-methyl-hexadecanoyl, iso-C17) + L-serine -> CMP + H+ + Phosphatidylserine (15-methyl-hexadecanoyl, iso-C17)  (cytosol)
   Genes: ERR1022477.contigs.RAST.CDS.2097

123. isoheptadecanoyl-phosphatidylserine decarboxylase, EC 4.1.1.65
   H+ + Phosphatidylserine (15-methyl-hexadecanoyl, iso-C17) -> CO2 + Phosphatidylethanolamine (15-methyl-hexadecanoyl, iso-C17)  (cytosol)
   Genes: ERR1022477.contigs.RAST.CDS.2098

124. glycerol-3-phosphate cytidylyltransferase, EC 2.7.7.39
   CTP + Glycerol 3-phosphate + H+ -> CDPglycerol + Diphosphate  (cytosol)

125. Glycerol-3-Phosphate Dehydrogenase (NAD), EC 1.1.1.94
   Glycerol 3-phosphate + NAD+ <-> Dihydroxyacetone phosphate + H+ + NADH  (cytosol)
   Genes: ERR1022477.contigs.RAST.CDS.2219

126. glycerol-3-phosphate dehydrogenase (NADP), EC 1.1.1.94
   Glycerol 3-phosphate + NADP+ -> Dihydroxyacetone phosphate + H+ + NADPH  (cytosol)
   Genes: ERR1022477.contigs.RAST.CDS.2219

127. Phosphatidylserine syntase (n-C14:0), EC 2.7.8.8
   CDP-1,2-ditetradecanoylglycerol + L-serine -> CMP + H+ + phosphatidylserine (ditetradecanoyl, n-C14:0)  (cytosol)
   Genes: ERR1022477.contigs.RAST.CDS.2097

128. Phosphatidylserine decarboxylase (n-C14:0), EC 4.1.1.65
   H+ + phosphatidylserine (ditetradecanoyl, n-C14:0) -> CO2 + phosphatidylethanolamine (ditetradecanoyl, n-C14:0)  (cytosol)
   Genes: ERR1022477.contigs.RAST.CDS.2098

129. Glycerophosphodiester Phosphodiesterase (Glycerophosphocholine), EC 3.1.4.2, 3.1.4.46
   sn-Glycero-3-phosphocholine + H2O -> Choline + Glycerol 3-phosphate + H+  (cytosol)
   Genes: ERR1022477.contigs.RAST.CDS.2390

130. Lysophospholipase L1 (2-acylglycerophosphoethanolamine, n-C12:0), EC 3.1.1.5
   1-Acyl-sn-glycero-3-phosphoethanolamine (n-C12:0) + H2O -> laurate + sn-Glycero-3-phosphoethanolamine + H+  (cytosol)
   Genes: ERR1022477.contigs.RAST.CDS.1120

131. Glycerophosphodiester phosphodiesterase (Glycerophosphoethanolamine), EC 3.1.4.46
   sn-Glycero-3-phosphoethanolamine + H2O -> Ethanolamine + Glycerol 3-phosphate + H+  (cytosol)
   Genes: ERR1022477.contigs.RAST.CDS.2390

132. Lysophospholipase L1 (2-acylglycerophosphoethanolamine, n-C14:0), EC 3.1.1.5
   1-Acyl-sn-glycero-3-phosphoethanolamine (n-C14:0) + H2O -> sn-Glycero-3-phosphoethanolamine + H+ + tetradecanoate (n-C14:0)  (cytosol)
   Genes: ERR1022477.contigs.RAST.CDS.1120

133. Lysophospholipase L1 (2-acylglycerophosphoethanolamine, n-C14:1), EC 3.1.1.5
   1-Acyl-sn-glycero-3-phosphoethanolamine (n-C14:1) + H2O -> sn-Glycero-3-phosphoethanolamine + H+ + tetradecenoate (n-C14:1)  (cytosol)
   Genes: ERR1022477.contigs.RAST.CDS.1120

134. Lysophospholipase L1 (2-acylglycerophosphoethanolamine, n-C16:0), EC 3.1.1.5
   1-Acyl-sn-glycero-3-phosphoethanolamine (n-C16:0) + H2O -> sn-Glycero-3-phosphoethanolamine + H+ + Hexadecanoate (n-C16:0)  (cytosol)
   Genes: ERR1022477.contigs.RAST.CDS.1120

135. Lysophospholipase L1 (2-acylglycerophosphoethanolamine, n-C16:1), EC 3.1.1.5
   1-Acyl-sn-glycero-3-phosphoethanolamine (n-C16:1) + H2O -> sn-Glycero-3-phosphoethanolamine + H+ + Hexadecenoate (n-C16:1)  (cytosol)
   Genes: ERR1022477.contigs.RAST.CDS.1120

136. Lysophospholipase L1 (2-acylglycerophosphoethanolamine, n-C18:0), EC 3.1.1.5
   1-Acyl-sn-glycero-3-phosphoethanolamine (n-C18:0) + H2O -> sn-Glycero-3-phosphoethanolamine + H+ + octadecanoate (n-C18:0)  (cytosol)
   Genes: ERR1022477.contigs.RAST.CDS.1120

137. Lysophospholipase L1 (2-acylglycerophosphoethanolamine, n-C18:1), EC 3.1.1.5
   1-Acyl-sn-glycero-3-phosphoethanolamine (n-C18:1) + H2O -> sn-Glycero-3-phosphoethanolamine + H+ + octadecenoate (n-C18:1)  (cytosol)
   Genes: ERR1022477.contigs.RAST.CDS.1120

138. Lysophospholipase L1 (2-acylglycerophosphoglycerol, n-C12:0), EC 3.1.1.5
   1-Acyl-sn-glycero-3-phosphoglycerol (n-C12:0) + H2O -> laurate + Glycerophosphoglycerol + H+  (cytosol)
   Genes: ERR1022477.contigs.RAST.CDS.1120

139. Glycerophosphodiester phosphodiesterase (Glycerophosphoglycerol), EC 3.1.4.46
   Glycerophosphoglycerol + H2O -> Glycerol 3-phosphate + Glycerol + H+  (cytosol)
   Genes: ERR1022477.contigs.RAST.CDS.2390

140. Lysophospholipase L1 (2-acylglycerophosphoglycerol, n-C14:0), EC 3.1.1.5
   1-Acyl-sn-glycero-3-phosphoglycerol (n-C14:0) + H2O -> Glycerophosphoglycerol + H+ + tetradecanoate (n-C14:0)  (cytosol)
   Genes: ERR1022477.contigs.RAST.CDS.1120

141. Lysophospholipase L1 (2-acylglycerophosphoglycerol, n-C14:1), EC 3.1.1.5
   1-Acyl-sn-glycero-3-phosphoglycerol (n-C14:1) + H2O -> Glycerophosphoglycerol + H+ + tetradecenoate (n-C14:1)  (cytosol)
   Genes: ERR1022477.contigs.RAST.CDS.1120

142. Lysophospholipase L1 (2-acylglycerophosphoglycerol, n-C16:0), EC 3.1.1.5
   1-Acyl-sn-glycero-3-phosphoglycerol (n-C16:0) + H2O -> Glycerophosphoglycerol + H+ + Hexadecanoate (n-C16:0)  (cytosol)
   Genes: ERR1022477.contigs.RAST.CDS.1120

143. Lysophospholipase L1 (2-acylglycerophosphoglycerol, n-C16:1), EC 3.1.1.5
   1-Acyl-sn-glycero-3-phosphoglycerol (n-C16:1) + H2O -> Glycerophosphoglycerol + H+ + Hexadecenoate (n-C16:1)  (cytosol)
   Genes: ERR1022477.contigs.RAST.CDS.1120

144. Lysophospholipase L1 (2-acylglycerophosphoglycerol, n-C18:0), EC 3.1.1.5
   1-Acyl-sn-glycero-3-phosphoglycerol (n-C18:0) + H2O -> Glycerophosphoglycerol + H+ + octadecanoate (n-C18:0)  (cytosol)
   Genes: ERR1022477.contigs.RAST.CDS.1120

145. Lysophospholipase L1 (2-acylglycerophosphoglycerol, n-C18:1), EC 3.1.1.5
   1-Acyl-sn-glycero-3-phosphoglycerol (n-C18:1) + H2O -> Glycerophosphoglycerol + H+ + octadecenoate (n-C18:1)  (cytosol)
   Genes: ERR1022477.contigs.RAST.CDS.1120

146. Lysophospholipase L2 (2-acylglycerophosphotidate, n-C12:0), EC 3.1.1.5
   2-dodecanoyl-sn-glycerol 3-phosphate + H2O -> laurate + Glycerol 3-phosphate + 2 H+  (cytosol)
   Genes: ERR1022477.contigs.RAST.CDS.1120

147. Lysophospholipase L2 (2-acylglycerophosphotidate, n-C14:0), EC 3.1.1.5
   2-tetradecanoyl-sn-glycerol 3-phosphate + H2O -> Glycerol 3-phosphate + 2 H+ + tetradecanoate (n-C14:0)  (cytosol)
   Genes: ERR1022477.contigs.RAST.CDS.1120

148. Lysophospholipase L2 (2-acylglycerophosphotidate, n-C14:1), EC 3.1.1.5
   2-tetradec-7-enoyl-sn-glycerol 3-phosphate + H2O -> Glycerol 3-phosphate + 2 H+ + tetradecenoate (n-C14:1)  (cytosol)
   Genes: ERR1022477.contigs.RAST.CDS.1120

149. Lysophospholipase L2 (2-acylglycerophosphotidate, n-C16:0), EC 3.1.1.5
   2-hexadecanoyl-sn-glycerol 3-phosphate + H2O -> Glycerol 3-phosphate + 2 H+ + Hexadecanoate (n-C16:0)  (cytosol)
   Genes: ERR1022477.contigs.RAST.CDS.1120

150. Lysophospholipase L2 (2-acylglycerophosphotidate, n-C16:1), EC 3.1.1.5
   2-hexadec-9-enoyl-sn-glycerol 3-phosphate + H2O -> Glycerol 3-phosphate + 2 H+ + Hexadecenoate (n-C16:1)  (cytosol)
   Genes: ERR1022477.contigs.RAST.CDS.1120

151. Lysophospholipase L2 (2-acylglycerophosphotidate, n-C18:0), EC 3.1.1.5
   2-octadecanoyl-sn-glycerol 3-phosphate + H2O -> Glycerol 3-phosphate + 2 H+ + octadecanoate (n-C18:0)  (cytosol)
   Genes: ERR1022477.contigs.RAST.CDS.1120

152. Lysophospholipase L2 (2-acylglycerophosphotidate, n-C18:1), EC 3.1.1.5
   2-octadec-11-enoyl-sn-glycerol 3-phosphate + H2O -> Glycerol 3-phosphate + 2 H+ + octadecenoate (n-C18:1)  (cytosol)
   Genes: ERR1022477.contigs.RAST.CDS.1120

153. Lysophospholipase L2 (2-acylglycerophosphoethanolamine, n-C12:0), EC 3.1.1.5
   2-Acyl-sn-glycero-3-phosphoethanolamine (n-C12:0) + H2O -> laurate + sn-Glycero-3-phosphoethanolamine + H+  (cytosol)
   Genes: ERR1022477.contigs.RAST.CDS.1120

154. Lysophospholipase L2 (2-acylglycerophosphoethanolamine, n-C14:0), EC 3.1.1.5
   2-Acyl-sn-glycero-3-phosphoethanolamine (n-C14:0) + H2O -> sn-Glycero-3-phosphoethanolamine + H+ + tetradecanoate (n-C14:0)  (cytosol)
   Genes: ERR1022477.contigs.RAST.CDS.1120

155. Lysophospholipase L2 (2-acylglycerophosphoethanolamine, n-C14:1), EC 3.1.1.5
   2-Acyl-sn-glycero-3-phosphoethanolamine (n-C14:1) + H2O -> sn-Glycero-3-phosphoethanolamine + H+ + tetradecenoate (n-C14:1)  (cytosol)
   Genes: ERR1022477.contigs.RAST.CDS.1120

156. Lysophospholipase L2 (2-acylglycerophosphoethanolamine, n-C16:0), EC 3.1.1.5
   2-Acyl-sn-glycero-3-phosphoethanolamine (n-C16:0) + H2O -> sn-Glycero-3-phosphoethanolamine + H+ + Hexadecanoate (n-C16:0)  (cytosol)
   Genes: ERR1022477.contigs.RAST.CDS.1120

157. Lysophospholipase L2 (2-acylglycerophosphoethanolamine, n-C16:1), EC 3.1.1.5
   2-Acyl-sn-glycero-3-phosphoethanolamine (n-C16:1) + H2O -> sn-Glycero-3-phosphoethanolamine + H+ + Hexadecenoate (n-C16:1)  (cytosol)
   Genes: ERR1022477.contigs.RAST.CDS.1120

158. Lysophospholipase L2 (2-acylglycerophosphoethanolamine, n-C18:0), EC 3.1.1.5
   2-Acyl-sn-glycero-3-phosphoethanolamine (n-C18:0) + H2O -> sn-Glycero-3-phosphoethanolamine + H+ + octadecanoate (n-C18:0)  (cytosol)
   Genes: ERR1022477.contigs.RAST.CDS.1120

159. Lysophospholipase L2 (2-acylglycerophosphoethanolamine, n-C18:1), EC 3.1.1.5
   2-Acyl-sn-glycero-3-phosphoethanolamine (n-C18:1) + H2O -> sn-Glycero-3-phosphoethanolamine + H+ + octadecenoate (n-C18:1)  (cytosol)
   Genes: ERR1022477.contigs.RAST.CDS.1120

160. Lysophospholipase L2 (2-acylglycerophosphoglycerol, n-C12:0), EC 3.1.1.5
   2-Acyl-sn-glycero-3-phosphoglycerol (n-C12:0) + H2O -> laurate + Glycerophosphoglycerol + H+  (cytosol)
   Genes: ERR1022477.contigs.RAST.CDS.1120

161. Lysophospholipase L2 (2-acylglycerophosphoglycerol, n-C14:0), EC 3.1.1.5
   2-Acyl-sn-glycero-3-phosphoglycerol (n-C14:0) + H2O -> Glycerophosphoglycerol + H+ + tetradecanoate (n-C14:0)  (cytosol)
   Genes: ERR1022477.contigs.RAST.CDS.1120

162. Lysophospholipase L2 (2-acylglycerophosphoglycerol, n-C14:1), EC 3.1.1.5
   2-Acyl-sn-glycero-3-phosphoglycerol (n-C14:1) + H2O -> Glycerophosphoglycerol + H+ + tetradecenoate (n-C14:1)  (cytosol)
   Genes: ERR1022477.contigs.RAST.CDS.1120

163. Lysophospholipase L2 (2-acylglycerophosphoglycerol, n-C16:0), EC 3.1.1.5
   2-Acyl-sn-glycero-3-phosphoglycerol (n-C16:0) + H2O -> Glycerophosphoglycerol + H+ + Hexadecanoate (n-C16:0)  (cytosol)
   Genes: ERR1022477.contigs.RAST.CDS.1120

164. Lysophospholipase L2 (2-acylglycerophosphoglycerol, n-C16:1), EC 3.1.1.5
   2-Acyl-sn-glycero-3-phosphoglycerol (n-C16:1) + H2O -> Glycerophosphoglycerol + H+ + Hexadecenoate (n-C16:1)  (cytosol)
   Genes: ERR1022477.contigs.RAST.CDS.1120

165. Lysophospholipase L2 (2-acylglycerophosphoglycerol, n-C18:0), EC 3.1.1.5
   2-Acyl-sn-glycero-3-phosphoglycerol (n-C18:0) + H2O -> Glycerophosphoglycerol + H+ + octadecanoate (n-C18:0)  (cytosol)
   Genes: ERR1022477.contigs.RAST.CDS.1120

166. Lysophospholipase L2 (2-acylglycerophosphoglycerol, n-C18:1), EC 3.1.1.5
   2-Acyl-sn-glycero-3-phosphoglycerol (n-C18:1) + H2O -> Glycerophosphoglycerol + H+ + octadecenoate (n-C18:1)  (cytosol)
   Genes: ERR1022477.contigs.RAST.CDS.1120

Subsystem: Glycerophospholipid metabolism